Pathway: Sphingolipid metabolism - Virgibacillus sp. 6R
KEGG pathway vig00600
Organism: Virgibacillus sp. 6R (Prokaryotes > Bacteria > Bacilli > Virgibacillus)
The steps and any description are KEGG's general ones. This genome's genes are matched to them by orthology.
Class: Metabolism > Lipid metabolism

Reactions
  Gangliotriaosylceramide-II3 sulfate => Lactosylceramide sulfate. Gangliotriaosylceramide-II3 sulfate + H2O <=> Lactosylceramide sulfate + N-Acetyl-D-galactosamine (R12963, EC 3.2.1.52). Catalysed by hexosaminidase: BKP57_05100.
  Globoside => alpha-D-Galactosyl-(1->4)-beta-D-galactosyl-(1->4)-beta-D-glucosyl-(1<->1)-ceramide. alpha-D-Galactosyl-(1->4)-beta-D-galactosyl-(1->4)-beta-D-glucosyl-(1<->1)-ceramide + N-Acetyl-D-galactosamine <=> Globoside + H2O (R04184, EC 3.2.1.52). Catalysed by hexosaminidase: BKP57_05100.
  N-Acetyl-D-galactosaminyl-(N-acetylneuraminyl)-D-galactosyl-D-glucosylceramide => GM3. N-Acetyl-D-galactosaminyl-(N-acetylneuraminyl)-D-galactosyl-D-glucosylceramide + H2O <=> GM3 + N-Acetyl-D-galactosamine (R04586, EC 3.2.1.52). Catalysed by hexosaminidase: BKP57_05100.
  GA2 => Lactosylceramide. GA2 + H2O <=> Lactosylceramide + N-Acetyl-D-galactosamine (R03492, EC 3.2.1.52). Catalysed by hexosaminidase: BKP57_05100.
